Chromatin organisation > DNA methylation > ROS1-mediated DNA demethylation
Beta vulgaris, MapMan bin assignment (PLAZA 5.0)

Identifier: 12.5.3
Parent bin: Chromatin organisation > DNA methylation
Child terms with annotated genes: Chromatin organisation > DNA methylation > ROS1-mediated DNA demethylation > methylcytosine-specific DNA glycosylase (ROS1) (4); Chromatin organisation > DNA methylation > ROS1-mediated DNA demethylation > ROS1-recruitment complex (4); Chromatin organisation > DNA methylation > ROS1-mediated DNA demethylation > regulatory factor (MEM1) (1)

Chromatin organisation > DNA methylation > ROS1-mediated DNA demethylation > methylcytosine-specific DNA glycosylase (ROS1) (4):
EL10Ac4g08943, EL10Ac5g12151, EL10Ac7g16995, EL10Ac9g21080

Chromatin organisation > DNA methylation > ROS1-mediated DNA demethylation > ROS1-recruitment complex (4):
EL10Ac2g03684, EL10Ac4g07826, EL10Ac4g09334, EL10Ac7g15965

Chromatin organisation > DNA methylation > ROS1-mediated DNA demethylation > regulatory factor (MEM1) (1):
EL10Ac5g11237
